Organism: Drosophila melanogaster

Inferred computationally, by protein orthology, from the curated human pathway; names of forms and residue numbers follow that pathway's proteins.

Steps, following the curated links (steps without a link are placed after those that make their inputs):

1. Pyridoxamine is phosphorylated
Reaction: ATP + PXA => PXAP + ADP
Compartment: cytosol
Catalysed by: 2xPDXK:2xZn2+, pyridoxal kinase activity (EC 2.7.1.35)
Where:
  PXA = pyridoxamine
  PXAP = pyridoxamine 5'-phosphate
  2xPDXK:2xZn2+ = complex of 2 PDXK, 2 Zn2+
PMID: 15249053, 10987144
Followed by: step 2

2. 2xPNPO:2xFMN oxidizes PXAP to PXLP
Reaction: H2O + PXAP + O2 => PXLP + H2O2 + NH4+
Compartment: cytosol
Catalysed by: 2xPNPO:2xFMN, pyridoxamine phosphate oxidase activity (EC 1.4.3.5)
Where:
  PXLP = pyridoxal 5'-phosphate(2-)
  2xPNPO:2xFMN = complex of 2 FMN, 2 sgll
PMID: 15182361

3. Pyridoxine is phosphorylated
Reaction: ATP + PDX => ADP + PDXP
Compartment: cytosol
Catalysed by: 2xPDXK:2xZn2+, pyridoxal kinase activity (EC 2.7.1.35)
Where:
  PDX = pyridoxine
  PDXP = pyridoxine 5'-phosphate
PMID: 15249053, 10987144
Followed by: step 4

4. 2xPNPO:2xFMN oxidizes PDXP to PXLP
Reaction: O2 + PDXP => PXLP + H2O2
Compartment: cytosol
Catalysed by: 2xPNPO:2xFMN, pyridoxamine phosphate oxidase activity (EC 1.4.3.5)
PMID: 15182361

5. 2xPDXK:2xZn2+ phosphorylates PXL
Reaction: ATP + PXL => PXLP + ADP
Compartment: cytosol
Catalysed by: 2xPDXK:2xZn2+, pyridoxal kinase activity (EC 2.7.1.35)
Where:
  PXL = pyridoxal
PMID: 15249053, 10987144

6. AOX1 oxidises PXL to PDXate
Reaction: H2O + PXL + O2 => H2O2 + PDXate
Compartment: cytosol
Catalysed by: 2xAOX1:cofactors, aldehyde oxidase activity (EC 1.2.3.1)
Where:
  PDXate = 4-pyridoxate
  2xAOX1:cofactors = complex of 2 AOX1:cofactors
  AOX1:cofactors = complex of FAD(3-), 2 (4Fe-4S)(2+), AOX1 (ry), MPT
  (4Fe-4S)(2+) = tetra-mu3-sulfido-tetrairon(2+)
  MPT = molybdopterin
PMID: 22279051

Genes (3): Pdxk, ry, sgll

Pathway: Vitamin B6 activation to pyridoxal phosphate
Reactome R-DME-964975; GO: vitamin B6 metabolic process (GO:0042816)

Part of: Metabolism of water-soluble vitamins and cofactors

PMID: 10024608